Organism: Prunus persica
Source: PlantRegMap
Method: promoter motif matches that lie in conserved elements or pass the FunTFBS conservation filter

Targets with a functional binding site (FunTFBS) (13):
Prupe.1G293800, Prupe.1G371400, Prupe.2G270700, Prupe.3G259000, Prupe.5G210500, Prupe.5G236300, Prupe.6G139500, Prupe.6G159700, Prupe.7G175800, Prupe.7G209900, Prupe.7G212100, Prupe.8G135300, Prupe.8G231300

Targets with a motif in a conserved element (63):
Prupe.1G018400, Prupe.1G098200, Prupe.1G232300, Prupe.1G244800, Prupe.1G290800, Prupe.1G312500, Prupe.1G328300, Prupe.1G442600, Prupe.1G464500, Prupe.1G467400, Prupe.1G476900, Prupe.1G508000, Prupe.2G041500, Prupe.2G183400, Prupe.2G184000, Prupe.2G209000, Prupe.2G283600, Prupe.2G323000, Prupe.3G010800, Prupe.3G124700, Prupe.3G145700, Prupe.3G222500, Prupe.3G274700, Prupe.3G281300, Prupe.3G314500,
Prupe.4G038800, Prupe.4G083500, Prupe.4G089400, Prupe.4G090900, Prupe.4G177400, Prupe.4G217600, Prupe.5G114100, Prupe.5G131600, Prupe.5G151700, Prupe.5G151800, Prupe.5G168400, Prupe.5G197500, Prupe.5G212200, Prupe.5G233800, Prupe.6G018200, Prupe.6G024600, Prupe.6G037200, Prupe.6G050200, Prupe.6G054300, Prupe.6G056300, Prupe.6G114200, Prupe.6G141700, Prupe.6G149800, Prupe.6G229800, Prupe.6G231300,
Prupe.6G255300, Prupe.6G285700, Prupe.6G285900, Prupe.7G007900, Prupe.7G090600, Prupe.7G135000, Prupe.7G146800, Prupe.8G085000, Prupe.8G193900, Prupe.8G199800, Prupe.8G200200, Prupe.8G203200, Prupe.8G234500

Regulon: Prupe.3G178000 targets
